Galactose metabolism in Massariosphaeria phaeospora

Class: Carbohydrate metabolism. Proteins placed by automatic annotation (unreviewed entries).

Member: galactokinase (EC 2.7.1.6). Genes: BDV95DRAFT_594124 (A0A7C8MPC0)
  alpha-D-galactose + ATP = alpha-D-galactose 1-phosphate + ADP + H(+) [RHEA:13553]
Member: UDP-glucose--hexose-1-phosphate uridylyltransferase (EC 2.7.7.12). Genes: BDV95DRAFT_480693 (A0A7C8IEL9)
  alpha-D-galactose 1-phosphate + UDP-alpha-D-glucose = alpha-D-glucose 1-phosphate + UDP-alpha-D-galactose [RHEA:13989]
Member: UDP-glucose 4-epimerase (EC 5.1.3.2). Genes: BDV95DRAFT_617216 (A0A7C8MCE2)
  UDP-alpha-D-glucose = UDP-alpha-D-galactose [RHEA:22168]
